Riboflavin/FAD biosynthesis in Granulibacter bethesdensis CGDNIH1

Genome GCF_000014285.2 (Alphaproteobacteria); 8 of 12 orthologous groups present.

- ribA, GTP cyclohydrolase II (COG0807; EC 3.5.4.25): GBCGDNIH1_RS17515 (WP_011631712.1, 386 aa)
- ArfB, 2-amino-5-formylamino-6-ribosylaminopyrimidin-4-one 5'-monophosphate deformylase (COG1402; EC 3.5.1.102): GBCGDNIH1_RS16620 (WP_011631537.1, 275 aa)
- RibD1, Diaminohydroxyphosphoribosylaminopyrimidine deaminase (COG0117; EC 3.5.4.26): GBCGDNIH1_RS17525 (WP_043452778.1, 376 aa)
- RibD2, 5-amino-6-(5-phosphoribosylamino)uracil reductase (COG1985; EC 1.1.1.193): GBCGDNIH1_RS17525 (WP_043452778.1, 376 aa)
- RibB, 3,4-dihydroxy-2-butanone 4-phosphate synthase (COG0108; EC 4.1.99.12): GBCGDNIH1_RS17515 (WP_011631712.1, 386 aa)
- RibE, 6,7-dimethyl-8-ribityllumazine synthase (COG0054; EC 2.5.1.78): GBCGDNIH1_RS17510 (WP_011631711.1, 168 aa)
- RibC, Riboflavin synthase (COG0307; EC 2.5.1.9): GBCGDNIH1_RS17520 (WP_011631713.1, 207 aa)
- RibF1, FAD synthase (COG0196; EC 2.7.7.2): GBCGDNIH1_RS14760 (WP_025286021.1, 313 aa)
Not found in this genome: gch3 (COG2429), RibCA (COG1731), RifK (COG1339), RibL (COG0615)
